Transport, Outer Membrane Porin in Nitrosomonas aestuarii Nm69
Subsystem of EMBL GEMs Nitrosomonas aestuarii Nm69, a genome-scale metabolic model of Nitrosomonas aestuarii Nm69. It holds 60 reactions and 5 genes.
The model file names no subsystems; reactions are grouped by the subsystem or pathway that their identifiers have in BiGG, VMH, KEGG or MetaCyc, so a group may be only a fragment of its pathway.

- D-Glycerate 2-phosphate [extracellular space] ⇌ D-Glycerate 2-phosphate [periplasm]. D Glycerate 2 phosphate transport via diffusion extracellular to periplasm, encoded by WP_090697011.1.
- 3-Phospho-D-glycerate [extracellular space] ⇌ 3-Phospho-D-glycerate [periplasm]. 3 Phospho D glycerate transport via diffusion extracellular to periplasm, encoded by WP_090697011.1.
- Cis-Aconitate [extracellular space] ⇌ Cis-Aconitate [periplasm]. Cisaconitat transport via diffusion extracellular to periplasm, encoded by WP_090697011.1.
- Acetate [extracellular space] ⇌ Acetate [periplasm]. Acetate transport via diffusion (extracellular to periplasm), encoded by WP_090700828.1 or WP_090703273.1.
- D-Alanyl-D-alanine [extracellular space] ⇌ D-Alanyl-D-alanine [periplasm]. D-alanyl-D-alanine (DalaDala) transport via diffusion (extracellular to periplasm), no gene assigned.
- N-Acetyl-D-glucosamine(anhydrous)N-Acetylmuramic acid [extracellular space] ⇌ N-Acetyl-D-glucosamine(anhydrous)N-Acetylmuramic acid [periplasm]. GlcNAc-anhMurNAc transport via diffusion (extracellular to periplasm), no gene assigned.
- L-Aspartate [extracellular space] ⇌ L-Aspartate [periplasm]. L-aspartate transport via diffusion (extracellular to periplasm), no gene assigned.
- Butyrate (n-C4:0) [extracellular space] ⇌ Butyrate (n-C4:0) [periplasm]. Butyrate transport via diffusion (extracellular to periplasm), encoded by WP_090700828.1 or WP_090703273.1.
- Calcium [extracellular space] ⇌ Calcium [periplasm]. Calcium (Ca+2) transport via diffusion (extracellular to periplasm) (EC 3.6.3.8), encoded by WP_090700828.1 or WP_090703273.1.
- Cadmium [extracellular space] ⇌ Cadmium [periplasm]. Cadmium (Cd+2) transport via diffusion (extracellular to periplasm), encoded by WP_090700828.1 or WP_090703273.1.
- Choline [extracellular space] ⇌ Choline [periplasm]. Choline transport via diffusion (extracellular to periplasm), no gene assigned.
- Cellobiose [extracellular space] ⇌ Cellobiose [periplasm]. Cellobiose transport transport via diffusion extracellular to periplasm, encoded by WP_090697011.1.
- Cellobiose [periplasm] → Cellobiose [cytosol]. Cellobiose transport via permease, no gene assigned.
- Chloride [extracellular space] ⇌ Chloride [periplasm]. Chloride (Cl-1) transport via diffusion (extracellular to periplasm), encoded by WP_090700828.1 or WP_090703273.1.
- CO2 [extracellular space] ⇌ CO2 [periplasm]. CO2 transport via diffusion (extracellular to periplasm), encoded by WP_090700828.1 or WP_090703273.1.
- Co2+ [extracellular space] ⇌ Co2+ [periplasm]. Cobalt (Co+2) transport via diffusion (extracellular to periplasm), encoded by WP_090700828.1 or WP_090703273.1.
- Cu2+ [extracellular space] ⇌ Cu2+ [periplasm]. Copper (Cu+2) transport via diffusion (extracellular to periplasm), encoded by WP_090700828.1 or WP_090703273.1.
- Cu+ [extracellular space] ⇌ Cu+ [periplasm]. Copper (Cu+1) transport via diffusion (extracellular to periplasm), encoded by WP_090700828.1 or WP_090703273.1.
- D-Alanine [extracellular space] ⇌ D-Alanine [periplasm]. D-Alanine transport via diffusion (extracellular to periplasm), no gene assigned.
- D Arabinose [extracellular space] ⇌ D Arabinose [periplasm]. D-arabinose transport via diffusion (extracellular to periplasm), encoded by WP_090697011.1.
- Deoxyribose [extracellular space] ⇌ Deoxyribose [periplasm]. Deoxyribose transport via diffusion extracellular to periplasm, encoded by WP_090697011.1.
- Ethanol [extracellular space] ⇌ Ethanol [periplasm]. Ethanol transport via diffusion (extracellular to periplasm), encoded by WP_090700828.1 or WP_090703273.1.
- Fe2+ [extracellular space] ⇌ Fe2+ [periplasm]. Iron (II) transport via diffusion (extracellular to periplasm), encoded by WP_090700828.1 or WP_090703273.1.
- Fe3+ [extracellular space] ⇌ Fe3+ [periplasm]. Iron (III) transport via diffusion (extracellular to periplasm), encoded by WP_090700828.1 or WP_090703273.1.
- Formamide [extracellular space] ⇌ Formamide [periplasm]. Formamide transport via diffusion extracellular to periplasm, encoded by WP_090697011.1.
- Formate [extracellular space] ⇌ Formate [periplasm]. Formate transport via diffusion (extracellular to periplasm), encoded by WP_090700828.1 or WP_090703273.1.
- D-Gluconate [extracellular space] ⇌ D-Gluconate [periplasm]. D-gluconate transport via diffusion (extracellular to periplasm), no gene assigned.
- D-Glucose [extracellular space] ⇌ D-Glucose [periplasm]. Glucose transport via diffusion (extracellular to periplasm), no gene assigned.
- D-Glucuronate [extracellular space] ⇌ D-Glucuronate [periplasm]. D-glucuronat transport via diffusion (extracellular to periplasm), encoded by WP_090700828.1 or WP_090703273.1.
- Glycerol [extracellular space] ⇌ Glycerol [periplasm]. Glycerol transport via diffusion (extracellular to periplasm), encoded by WP_090700828.1 or WP_090703273.1.
- H2O [extracellular space] ⇌ H2O [periplasm]. H2O transport via diffusion (extracellular to periplasm), encoded by WP_090700828.1 or WP_090701418.1 or WP_090703273.1 (can also be spontaneous).
- H2 [extracellular space] ⇌ H2 [periplasm]. Hydrogen transport via diffusion (extracellular to periplasm), encoded by WP_090700828.1 or WP_090703273.1.
- H+ [extracellular space] ⇌ H+ [periplasm]. Proton transport via diffusion (extracellular to periplasm), encoded by WP_090700828.1 or WP_090703273.1.
- Hexanoate (n-C6:0) [extracellular space] ⇌ Hexanoate (n-C6:0) [periplasm]. Hexanoate transport via diffusion (extracellular to periplasm), no gene assigned.
- Hypoxanthine [extracellular space] ⇌ Hypoxanthine [periplasm]. Hypoxanthine transport via diffusion (extracellular to periplasm), encoded by WP_090700828.1 or WP_090703273.1.
- Isocitrate [extracellular space] ⇌ Isocitrate [periplasm]. Citrate transport via diffusion extracellular to periplasm, encoded by WP_090697011.1.
- L-Isoleucine [extracellular space] ⇌ L-Isoleucine [periplasm]. L-isoleucine transport via diffusion (extracellular to periplasm), encoded by WP_090700828.1 or WP_090703273.1.
- Potassium [extracellular space] ⇌ Potassium [periplasm]. Potassium transport via diffusion (extracellular to periplasm), encoded by WP_090700828.1 or WP_090703273.1.
- L-Leucine [extracellular space] ⇌ L-Leucine [periplasm]. L-leucine transport via diffusion (extracellular to periplasm), encoded by WP_090700828.1 or WP_090703273.1.
- Melibiose [extracellular space] ⇌ Melibiose [periplasm]. Melibiose transport via diffusion (extracellular to periplasm), no gene assigned.
- Methanol [extracellular space] ⇌ Methanol [periplasm]. Methanol transport via diffusion (extracellular to periplasm), encoded by WP_090700828.1 or WP_090703273.1.
- Magnesium [extracellular space] ⇌ Magnesium [periplasm]. Magnesium (Mg+2) transport via diffusion (extracellular to periplasm), encoded by WP_090700828.1 or WP_090703273.1.
- Mn2+ [extracellular space] ⇌ Mn2+ [periplasm]. Manganese (Mn+2) transport via diffusion (extracellular to periplasm), encoded by WP_090700828.1 or WP_090703273.1.
- Sodium [extracellular space] ⇌ Sodium [periplasm]. Sodium transport via diffusion (extracellular to periplasm), encoded by WP_090700828.1 or WP_090703273.1.
- Ammonium [extracellular space] ⇌ Ammonium [periplasm]. Ammonia transport via diffusion (extracellular to periplasm), encoded by WP_090700828.1 or WP_090703273.1 (can also be spontaneous).
- Nickel [extracellular space] ⇌ Nickel [periplasm]. Nickel transport via diffusion (extracellular to periplasm), encoded by WP_090700828.1 or WP_090703273.1.
- Nitrite [extracellular space] ⇌ Nitrite [periplasm]. Nitrite transport via diffusion (extracellular to periplasm), encoded by WP_090700828.1 or WP_090703273.1.
- Nitrate [extracellular space] ⇌ Nitrate [periplasm]. Nitrate transport via diffusion (extracellular to periplasm), encoded by WP_090700828.1 or WP_090703273.1.
- Oxaloacetate [extracellular space] ⇌ Oxaloacetate [periplasm]. Oxaloacetate transport via diffusion extracellular to periplasm (EC 5.3.2.2), encoded by WP_090697011.1.
- Phosphate [extracellular space] ⇌ Phosphate [periplasm]. Phosphate transport via diffusion (extracellular to periplasm), encoded by WP_090700828.1 or WP_090703273.1.
- L-Prolinylglycine [extracellular space] ⇌ L-Prolinylglycine [periplasm]. L-Prolinylglycine transport via diffusion (extracellular to periplasm), no gene assigned.
- Putrescine [extracellular space] ⇌ Putrescine [periplasm]. Putrescine transport via diffusion (extracellular to periplasm), no gene assigned.
- Pyruvate [extracellular space] ⇌ Pyruvate [periplasm]. Pyruvate transport via diffusion (extracellular to periplasm), encoded by WP_090700828.1 or WP_090703273.1.
- Raffinose [extracellular space] ⇌ Raffinose [periplasm]. Raffinose transport transport via diffusion extracellular to periplasm, encoded by WP_090697011.1.
- Sulfate [extracellular space] ⇌ Sulfate [periplasm]. Sulfate transport via diffusion (extracellular to periplasm), encoded by WP_090700828.1 or WP_090703273.1.
- Tetrathionate [extracellular space] ⇌ Tetrathionate [periplasm]. Tetrathionate transport via diffusion extracellular to periplasm, encoded by WP_090697011.1.
- Thiosulfate [extracellular space] ⇌ Thiosulfate [periplasm]. Thiosulfate transport via diffusion (extracellular to periplasm), encoded by WP_090700828.1 or WP_090703273.1.
- Urea [extracellular space] ⇌ Urea [periplasm]. Urea transport via diffusion (extracellular to periplasm), encoded by WP_090698662.1.
- L-Valine [extracellular space] ⇌ L-Valine [periplasm]. L-valine transport via diffusion (extracellular to periplasm), encoded by WP_090700828.1 or WP_090703273.1.
- Zinc [extracellular space] ⇌ Zinc [periplasm]. Zinc (Zn+2) transport via diffusion (extracellular to periplasm), encoded by WP_090700828.1 or WP_090703273.1.

Genes: WP_090697011.1, WP_090700828.1, WP_090703273.1, WP_090701418.1, WP_090698662.1